1,6-anhydro-N-acetylmuramate degradation in Vineibacter terrae

Class: Amino-sugar metabolism. Proteins placed by automatic annotation (unreviewed entries).

Member: anhydro-N-acetylmuramic acid kinase (EC 2.7.1.170). Genes: anmK (FHP25_25235, A0A5C8PH40)
  1,6-anhydro-N-acetyl-beta-muramate + ATP + H2O = N-acetyl-D-muramate 6-phosphate + ADP + H(+) [RHEA:24952]
